A KEGG organism pathway
Organism: Aureibaculum algae (Prokaryotes > Bacteria > Bacteroidota > Aureibaculum)
Derived from the reference map by orthology, which does not show that the pathway is active here.

Genes
FF125_16945: phosphopyruvate hydratase [K01689; EC 4.2.1.11]
FF125_20425: polyribonucleotide nucleotidyltransferase [K00962; EC 2.7.7.8]
FF125_04835: DEAD/DEAH box helicase [K11927; EC 5.6.2.7]
FF125_15670: DEAD/DEAH box helicase [K11927; EC 5.6.2.7]
rnr (FF125_21650): ribonuclease R [K12573; EC 3.1.13.1]
FF125_15830: DEAD/DEAH box helicase [K05592; EC 5.6.2.7]
FF125_07665: RecQ family ATP-dependent DNA helicase [K03654; EC 5.6.2.4]
FF125_10025: RecQ family ATP-dependent DNA helicase [K03654; EC 5.6.2.4]
recQ (FF125_12350): DNA helicase RecQ [K03654; EC 5.6.2.4]
FF125_17325: transcription termination factor Rho [K03628]
rny (FF125_15765): ribonuclease Y [K18682; EC 3.1.-.-]
pfkA (FF125_05235): 6-phosphofructokinase [K00850; EC 2.7.1.11]
dnaK (FF125_07075): molecular chaperone DnaK [K04043]
groL (FF125_04995): chaperonin GroEL [K04077; EC 5.6.1.7]
ppk2 (FF125_13135): polyphosphate kinase 2 [K22468; EC 2.7.4.34]
ppk2 (FF125_13140): polyphosphate kinase 2 [K22468; EC 2.7.4.34]

Name of this pathway: RNA degradation - Aureibaculum algae
KEGG pathway fbe03018
Class: Genetic Information Processing > Folding, sorting and degradation

The correct processing, quality control and turnover of cellular RNA molecules are critical to many aspects in the expression of genetic information. In eukaryotes, two major pathways of mRNA decay exist and both pathways are initiated by poly(A) shortening of the mRNA. In the 5' to 3' pathway, this is followed by decapping which then permits the 5' to 3' exonucleolytic degradation of transcripts. In the 3' to 5' pathway, the exosome, a large multisubunit complex, plays a key role. The exosome exists in archaeal cells, too. In bacteria, endoribonuclease E, a key enzyme involved in RNA decay and processing, organizes a protein complex called degradosome. RNase E or R interacts with the phosphate-dependent exoribonuclease polynucleotide phosphorylase, DEAD-box helicases, and additional factors in the RNA-degrading complex.
